EMBL GEMs Nocardia carnea NBRC 14403: genome-scale metabolic model of Nocardia carnea NBRC 14403
Built automatically with CarveMe from the RefSeq genome (Machado et al. 2018, PMID 30192979).

The model has 1623 reactions, 1179 metabolites and 995 genes. Metabolites by compartment: cytosol 858, periplasm 163, extracellular space 158.
The model file names no subsystems; reactions are grouped by the subsystem or pathway that their identifiers have in BiGG, VMH, KEGG or MetaCyc, so a group may be only a fragment of its pathway.

Subsystems (reactions, genes):
- Exchange and demand reactions: 159, 0
- Transport, Inner Membrane: 136, 83
- Cofactor and Prosthetic Group Biosynthesis: 124, 128
- Nucleotide Salvage Pathway: 96, 66
- Glycerophospholipid metabolism: 86, 22
- Alternate Carbon Metabolism: 86, 86
- Cell Envelope Biosynthesis: 86, 47
- Transport: 85, 67
- Transport, Outer Membrane Porin: 50, 1
- Membrane Lipid Metabolism: 47, 36
- Arginine and proline metabolism: 36, 36
- Transport, extracellular: 32, 24
- Inorganic Ion Transport and Metabolism: 28, 15
- Aromatic Compounds Degradation, Toluene Pathway: 25, 10
- Glycolysis / Gluconeogenesis: 23, 36
- Reactions with no subsystem: 22, 18
- Oxidative Phosphorylation: 21, 38
- Purine and Pyrimidine Biosynthesis: 20, 24
- Tyrosine, Tryptophan, and Phenylalanine Metabolism: 20, 20
- Valine, leucine, and isoleucine metabolism: 17, 20
- Folate Metabolism: 17, 18
- Citric Acid Cycle: 15, 22
- Methionine Metabolism: 15, 12
- Pyruvate metabolism: 13, 18
- Threonine and Lysine Metabolism: 13, 21
- Transport, Outer Membrane: 12, 2
- Carbohydrates and related molecules: 12, 7
- Aromatic Compound degradation: 11, 9
- Fatty Acid Metabolism: 11, 7
- Pentose phosphate pathway: 11, 10
- Cysteine Metabolism: 10, 15
- Membrane Metabolism: 10, 2
- Histidine metabolism: 10, 12
- Aromatic Compounds Degradation, B Ketoadipate pathway: 9, 11
- Murein Recycling: 9, 3
- Nitrogen metabolism: 9, 10
- PHAs Metabolism: 8, 1
- Glycine and Serine Metabolism: 8, 10
- Anaplerotic Reactions: 8, 8
- 4 hydroxyphenylacetate catabolism: 7, 8
- Phosphate and sulfur: 7, 1
- Vitamins and Cofactor Biosynthesis: 6, 4
- Alanine and Aspartate Metabolism: 6, 10
- Redox Metabolism: 6, 11
- Lysine metabolism: 6, 6
- Fatty acid activation: 6, 11
- Central Metabolism: 6, 8
- Lipids: 5, 5
- Sulfur metabolism: 5, 4
- Glutamate metabolism: 5, 8
- Butanoate metabolism: 4, 5
- TCA cycle: 4, 6
- Methylglyoxal Metabolism: 4, 5
- Putative Transporters: 4, 3
- Polyprenyl Metabolism: 4, 1
- Valine, leucine and isoleucine degradation: 4, 4
- Murein Biosynthesis: 4, 2
- Energy Metabolism: 4, 4
- Lipopolysaccharide Biosynthesis / Recycling: 4, 0
- Tyrosine metabolism: 3, 6
- Fatty Acid Degradation: 3, 11
- Propanoate metabolism: 3, 11
- Glycerolipid metabolism: 3, 6
- Purine metabolism: 3, 1
- Other Amino Acid Metabolism: 3, 3
- Glycine, serine and threonine metabolism: 3, 5
- Membrane bioenergetics: 3, 2
- Pyrimidine metabolism: 3, 2
- Galactose metabolism: 3, 1
- Glyoxylate Metabolism: 3, 4
- Glycolysis: 2, 2
- Aromatic Acid Breakdown: 2, 1
- Nucleotide Metabolism: 2, 2
- Purine synthesis: 2, 1
- Amino Acid Metabolism: 2, 4
- Alternate Carbon and Nitrogen source, Amines and Polyamines Metabolism: 2, 3
- Starch and sucrose metabolism: 2, 1
- Transport, ABC system: 2, 8
- Folate biosynthesis: 2, 1
- Pyrimidine catabolism: 2, 1
- Riboflavin metabolism: 2, 3
- Photosynthesis: 2, 1
- Glucan Metabolism: 2, 1
- Glyoxylate and dicarboxylate metabolism: 2, 4
- Channel-type facilitator: 2, 6
- Fructose and mannose metabolism: 2, 2
- Sugar Metabolism: 2, 1
- Biomass and maintenance functions: 2, 4
- Gluconeogenesis: 2, 4
- Respiration: 2, 2
- Cofactor Metabolism: 2, 2
- Xylan Metabolism: 2, 1
- Benzoate degradation: 1, 2
- Urea cycle and metabolism of amino groups: 1, 1
- Aminosugars metabolism: 1, 1
- Transport of unknown mechanism: 1, 0
- Thiamine metabolism: 1, 1
- IMP Biosynthesis: 1, 3
- Ubiquinone Biosynthesis: 1, 1
- Starch metabolism: 1, 1
- UTP/CTP de novo Synthesis: 1, 1
- Methane metabolism: 1, 2
- Wood Ljungadhl Pathway: 1, 1
- Respiratory chain: 1, 2
- One carbon pool by folate: 1, 1
- Glycogen Metabolism: 1, 1
- Calvin cycle/Pentose phosphate pathway: 1, 1
- Terpenoid backbone biosynthesis: 1, 2
- Glycine, serine, alanine, and threonine metabolism: 1, 1
- Citrate cycle (TCA cycle): 1, 1
- Laminarine Metabolism: 1, 1
- Inositol phosphate metabolism: 1, 1
- 1 2 Propanediol Catabolism: 1, 1
- Inositol Metabolism: 1, 2
- Nicotinate and nicotinamide metabolism: 1, 1
- Other: 1, 0
- NAD Metabolism: 1, 0
- Nitrite metabolism: 1, 1
- CoA Biosynthesis: 1, 1
- Vitamin B6 metabolism: 1, 1
- Pyridoxine Metabolism: 1, 1
- Nucleotides: 1, 2
- Secondary transporters: 1, 0
- Oxidoreduction of electron transfer metabolites: 1, 1
- SUCC transport: 1, 1
- Cofactor and Prosthetic Group Metabolism: 1, 3
- Tryptophan metabolism: 1, 3

Biomass reaction Biomass reaction: 0.000215957 10-Formyltetrahydrofolate + 0.497466 L-Alanine + 0.000215957 S-Adenosyl-L-methionine + 0.286451 L-Arginine + 0.233442 L-Asparagine + 0.233442 L-Aspartate + 52.4155 ATP + 0.00504062 Calcium + 0.00504062 Chloride + 0.000557809 Coenzyme A + 9.68419e-05 Co2+ + 0.129292 CTP + 0.000686609 Cu2+ + 0.0886878 L-Cysteine + 0.0253397 DATP + 0.0261638 DCTP + 0.0261638 DGTP + 0.0253397 DTTP + 0.000215957 Flavin adenine dinucleotide oxidized + 0.00650293 Fe2+ + 0.00756142 Fe3+ + 0.254849 L-Glutamine + 0.254849 L-Glutamate + 0.59329 Glycine + 0.208303 GTP + 47.0666 H2O + 0.0917461 L-Histidine + 0.281354 L-Isoleucine + 0.189029 Potassium + 0.436303 L-Leucine + 0.332324 L-Lysine + 0.148832 L-Methionine + 0.00840103 Magnesium + 0.000215957 5,10-Methylenetetrahydrofolate + 0.000669178 Mn2+ + 9.68419e-05 Menaquinol 8 + 0.00177318 Nicotinamide adenine dinucleotide + 0.000432883 Nicotinamide adenine dinucleotide phosphate + 0.179414 L-Phenylalanine + 0.214074 L-Proline + 0.000215957 Pyridoxal 5'-phosphate + 0.000215957 Riboflavin + 0.208977 L-Serine + 0.004201 Sulfate + 0.000215957 5,6,7,8-Tetrahydrofolate + 0.000215957 Thiamine diphosphate + 0.245675 L-Threonine + 0.0550478 L-Tryptophan + 0.133541 L-Tyrosine + 0.0968419 Undecaprenyl-diphospho-N-acetylmuramoyl-(N-acetylglucosamine)-L-ala-D-glu-meso-2,6-diaminopimeloyl-D-ala-D-ala + 0.139553 UTP + 0.409798 L-Valine + 0.000330231 Zinc => 52.2462 ADP + 52.2462 H+ + 52.242 Phosphate + 0.749462 Diphosphate